Aeromonas sp. DSM 116730
========================

Carbohydrate-active enzymes of this genome, by CAZy family (locus or protein name [GenBank protein]).
Taxonomy ID: 3115851
Lineage: cellular organisms; Bacteria; Pseudomonadati; Pseudomonadota; Gammaproteobacteria; Aeromonadales; Aeromonadaceae; Aeromonas; unclassified Aeromonas
Glycoside Hydrolases (GH) in 49 proteins; GlycosylTransferases (GT) in 35 proteins; Carbohydrate Esterases (CE) in 3 proteins; Auxiliary Activitys (AA) in 1 proteins; Carbohydrate-Binding Modules (CBM) in 16 proteins

GH1
  Aeroheme_00994 (Gmud_2) [XLU03890.1]
  Aeroheme_02357 (BglH) [XLU05220.1]
  Aeroheme_00520 (Gmud_1) [XLU03434.1]
  Aeroheme_02242 (BglC) [XLU05107.1]
GH2
  Aeroheme_03907 (LacZ) [XLU06688.1]
  Aeroheme_00116 (EbgA) [XLU03048.1]
GH3
  Aeroheme_02238 (Bglx_2) [XLU05103.1]
  Aeroheme_00998 (Bglx_1) [XLU03894.1]
GH9
  Aeroheme_02944 [XLU05798.1]
GH13
  Aeroheme_00513 (TreA) [XLU03427.1]
  Aeroheme_01111 (MalS) [XLU04005.1]
  Aeroheme_00701 (AmY) [XLU03608.1]
  Aeroheme_03016 (MalL) [XLU05857.1]
  Aeroheme_02332 [XLU05195.1]
  Aeroheme_03755 (NplT) [XLU06546.1]
GH16
  Aeroheme_00992 [XLU03888.1]
GH18+CBM5+CBM5
  Aeroheme_00860 (Chia_1) [XLU03763.1]
GH19+CBM5
  Aeroheme_01956 (Cel5A) [XLU04826.1]
GH20
  Aeroheme_02812 (ChB) [XLU05667.1]
  Aeroheme_02946 [XLU05800.1]
GH23
  Aeroheme_02777 (Slt_2) [XLU05634.1]
  Aeroheme_01769 (Mltf_2) [XLU04653.1]
  Aeroheme_00842 (Mltd_1) [XLU03745.1]
  Aeroheme_01190 (Slt_1) [XLU04084.1]
  Aeroheme_00285 (Mltf_1) [XLU03209.1]
  Aeroheme_00570 (MltC) [XLU03479.1]
  Aeroheme_01871 (Mltf_3) [XLU04750.1]
GH23+CBM50+CBM50+CBM50
  Aeroheme_02771 (Mltd_2) [XLU05628.1]
GH32
  Aeroheme_01338 (ScrB) [XLU04227.1]
GH36
  Aeroheme_02446 (RafA) [XLU05309.1]
GH63
  Aeroheme_02963 (YgjK) [XLU05815.1]
GH73
  Aeroheme_01506 (FlgJ) [XLU04394.1]
GH77
  Aeroheme_03415 (MalQ) [XLU06234.1]
GH84
  Aeroheme_02864 (NagJ) [XLU05719.1]
GH102
  Aeroheme_01975 (MltA) [XLU04845.1]
GH103
  Aeroheme_03100 (Mltb_3) [XLU05941.1]
  Aeroheme_02199 (Mltb_1) [XLU05069.1]
  Aeroheme_02795 (Mltb_2) [XLU05650.1]
GH105
  Aeroheme_02415 (YesR) [XLU05278.1]
GH108
  Aeroheme_02162 [XLU05032.1]
GHnc
  Aeroheme_03523 [XLU06323.1]
GT1
  Aeroheme_00780 [XLU03683.1]
GT2
  Aeroheme_04011 (SunS) [XLU06791.1]
  Aeroheme_01464 [XLU04352.1]
  Aeroheme_02651 (EpsJ) [XLU05510.1]
  Aeroheme_00843 (ArnC) [XLU03746.1]
  Aeroheme_01114 (YfdH) [XLU04008.1]
GT4+CE4
  Aeroheme_00080 [XLU03019.1]
GT5
  Aeroheme_00557 (GlgA) [XLU03466.1]
GT9
  Aeroheme_00084 (Rfaq_2) [XLU03023.1]
  Aeroheme_04010 (RfaF) [XLU06790.1]
  Aeroheme_04012 [XLU06792.1]
  Aeroheme_00040 (Rfaq_1) [XLU02984.1]
GT14
  Aeroheme_01131 [XLU04025.1]
GT19
  Aeroheme_01087 (LpxB) [XLU03981.1]
GT25
  Aeroheme_00082 (Lex1) [XLU03021.1]
GT28
  Aeroheme_00463 (MurG) [XLU03381.1]
GT30
  Aeroheme_04009 (WaaA) [XLU06789.1]
GT32
  Aeroheme_00083 (Seta_1) [XLU03022.1]
GT35
  Aeroheme_01891 (Malp_1) [XLU04769.1]
GT51
  Aeroheme_02205 (Pbpg_2) [XLU05075.1]
  Aeroheme_03040 (MrcA) [XLU05881.1]
  Aeroheme_02633 (PbpF) [XLU05492.1]
  Aeroheme_00748 (Mrcb_2) [XLU03655.1]
GT84+GH189+GH94
  Aeroheme_01094 [XLU03988.1]
GT104
  Aeroheme_03072 [XLU05913.1]
GT107+GT107
  Aeroheme_02653 [XLU05512.1]
GT119
  Aeroheme_03099 (Mrdb_2) (fragment) [XLU05940.1]
  Aeroheme_00462 (FtsW) [XLU03380.1]
  Aeroheme_03098 (Mrdb_1) [XLU05939.1]
GT121
  Aeroheme_00081 [XLU03020.1]
GT122
  Aeroheme_01461 [XLU04349.1]
GTnc
  Aeroheme_01112 [XLU04006.1]
  Aeroheme_02618 [XLU05477.1]
  Aeroheme_01460 [XLU04348.1]
  Aeroheme_01462 [XLU04350.1]
CE9
  Aeroheme_02815 (NagA) [XLU05670.1]
CE11
  Aeroheme_00468 (LpxC) [XLU03386.1]
AA10+CBM73
  Aeroheme_03478 (GbpA) [XLU06283.1]
CBM4+GH9
  Aeroheme_00997 (CelK) [XLU03893.1]
CBM5+CBM5
  Aeroheme_00861 (Chia_2) [XLU03764.1]
CBM34+GH13
  Aeroheme_03959 (MalZ) [XLU06739.1]
CBM41+CBM48+GH13
  Aeroheme_03464 (PulA) [XLU06269.1]
CBM48+GH13
  Aeroheme_03413 (GlgX) [XLU06232.1]
  Aeroheme_03414 (GlgB) [XLU06233.1]
CBM50
  Aeroheme_00178 [XLU03108.1]
  Aeroheme_00814 (AmiB) [XLU03717.1]
CBM50+CBM50
  Aeroheme_00692 (Nlpd_2) [XLU03600.1]
CBM73+GH18+CBM5
  Aeroheme_03258 [XLU06095.1]